Pathway: Teichoic acid biosynthesis - Niastella koreensis
KEGG pathway nko00552
Organism: Niastella koreensis (Prokaryotes > Bacteria > Bacteroidota > Niastella)
Genes are placed on KEGG's reference pathway by orthology. The organism may not use every step.
Class: Metabolism > Glycan biosynthesis and metabolism

[Reactions]
- di-trans,poly-cis-Undecaprenyl diphosphate => di-trans,poly-cis-Undecaprenyl phosphate. di-trans,poly-cis-Undecaprenyl diphosphate + H2O <=> di-trans,poly-cis-Undecaprenyl phosphate + Orthophosphate (R05627, EC 3.6.1.27). Catalysed by undecaprenyl-diphosphatase: Niako_6936.
- UDP-N-acetyl-D-glucosamine + di-trans,poly-cis-Undecaprenyl phosphate => N-Acetyl-alpha-D-glucosaminyl-diphospho-ditrans,octacis-undecaprenol. UDP-N-acetyl-D-glucosamine + di-trans,poly-cis-Undecaprenyl phosphate <=> N-Acetyl-alpha-D-glucosaminyl-diphospho-ditrans,octacis-undecaprenol + UMP (R12859, EC 2.7.8.33). Catalysed by UDP-GlcNAc:undecaprenyl-phosphate/decaprenyl-phosphate GlcNAc-1-phosphate transferase: Niako_5707.
- N-Acetyl-alpha-D-glucosaminyl-diphospho-ditrans,octacis-undecaprenol + UDP-N-acetyl-D-mannosamine => N-Acetyl-beta-D-mannosaminyl-(1->4)-N-acetyl-alpha-D-glucosaminyl-diphospho-ditrans,octacis-undecaprenol. UDP-N-acetyl-D-mannosamine + N-Acetyl-alpha-D-glucosaminyl-diphospho-ditrans,octacis-undecaprenol <=> N-Acetyl-beta-D-mannosaminyl-(1->4)-N-acetyl-alpha-D-glucosaminyl-diphospho-ditrans,octacis-undecaprenol + UDP (R06129, EC 2.4.1.187). Catalysed by N-acetylglucosaminyldiphosphoundecaprenol N-acetyl-beta-D-mannosaminyltransferase: Niako_0089.
